KRT20
Organism: Homo sapiens
Evidence: text mining, prediction, high-throughput screens or automatic expansion of pathway diagrams; not curated as such by hand
Identifier: P35900
Protein name: Keratin, type I cytoskeletal 20

Text-mined or predicted regulation:
- Transcription factors without a cited paper, each regulates transcription of KRT20: CEBPA, FOS, FOXA1, STAT1 [PAZAR, DoRothEA confidence D]; HNF4A [ARACNe-GTEx, PAZAR, DoRothEA confidence D]